L-valine degradation in Fusarium graminearum PH-1

Class: Amino-acid degradation. Proteins placed by automatic annotation (unreviewed entries).

Member: 3-hydroxyisobutyrate dehydrogenase (EC 1.1.1.31). Genes: FGRAMPH1_01T17529 (I1RMT6)
  3-hydroxy-2-methylpropanoate + NAD(+) = 2-methyl-3-oxopropanoate + NADH + H(+) [RHEA:17681]
